Methylglyoxal degradation in Photobacterium jeanii

Class: Secondary metabolite metabolism. Proteins placed by automatic annotation (unreviewed entries).

Sub-pathway: (R)-lactate from methylglyoxal
Step 1 of 2: lactoylglutathione lyase (EC 4.4.1.5). Genes: A3K86_13750 (A0A178K8G9)
  (R)-S-lactoylglutathione = methylglyoxal + glutathione [RHEA:19069]
Step 2 of 2: hydroxyacylglutathione hydrolase (EC 3.1.2.6). Genes: gloB (A3K86_07790, A0A178KQ13)
  an S-(2-hydroxyacyl)glutathione + H2O = a 2-hydroxy carboxylate + glutathione + H(+) [RHEA:21864]
